MapMan bin: Amino acid metabolism
Species: Cucumis sativus L.
Database: MapMan bin assignment (PLAZA 5.0)
Identifier: 4
Child terms with annotated genes: Amino acid metabolism > biosynthesis (131); Amino acid metabolism > degradation (65); Amino acid metabolism > amino acid racemization (5)

Amino acid metabolism > biosynthesis (131):
CsaV3_1G000560 CsaV3_1G000670 CsaV3_1G002920 CsaV3_1G004640 CsaV3_1G005000 CsaV3_1G008610 CsaV3_1G009540 CsaV3_1G009560 CsaV3_1G012450 CsaV3_1G014500 CsaV3_1G014510 CsaV3_1G037190 CsaV3_1G039010 CsaV3_1G040720 CsaV3_1G041170 CsaV3_1G041720 CsaV3_1G043170 CsaV3_1G044260 CsaV3_1G044710 CsaV3_2G001290 CsaV3_2G003300 CsaV3_2G004390 CsaV3_2G011710 CsaV3_2G013400 CsaV3_2G013530
CsaV3_2G013730 CsaV3_2G014210 CsaV3_2G014950 CsaV3_2G015040 CsaV3_2G017660 CsaV3_2G017780 CsaV3_2G017890 CsaV3_2G025820 CsaV3_2G029790 CsaV3_2G030250 CsaV3_2G031570 CsaV3_2G034880 CsaV3_3G000370 CsaV3_3G000670 CsaV3_3G000880 CsaV3_3G004760 CsaV3_3G005070 CsaV3_3G005080 CsaV3_3G006730 CsaV3_3G009570 CsaV3_3G009780 CsaV3_3G011200 CsaV3_3G012920 CsaV3_3G018170 CsaV3_3G018240
CsaV3_3G019180 CsaV3_3G019470 CsaV3_3G021690 CsaV3_3G026420 CsaV3_3G031010 CsaV3_3G031190 CsaV3_3G034580 CsaV3_3G035070 CsaV3_3G040500 CsaV3_3G041000 CsaV3_3G041150 CsaV3_3G043020 CsaV3_3G043270 CsaV3_3G045350 CsaV3_3G047990 CsaV3_3G049270 CsaV3_3G049280 CsaV3_3G049730 CsaV3_4G000360 CsaV3_4G001800 CsaV3_4G014580 CsaV3_4G024670 CsaV3_4G027860 CsaV3_4G028640 CsaV3_4G031290
CsaV3_4G033640 CsaV3_4G034720 CsaV3_4G035950 CsaV3_4G036570 CsaV3_5G001660 CsaV3_5G004400 CsaV3_5G010220 CsaV3_5G014210 CsaV3_5G014420 CsaV3_5G014440 CsaV3_5G015330 CsaV3_5G017290 CsaV3_5G017320 CsaV3_5G020650 CsaV3_5G024880 CsaV3_5G025000 CsaV3_5G029640 CsaV3_5G029840 CsaV3_5G030130 CsaV3_5G031230 CsaV3_5G034310 CsaV3_5G038370 CsaV3_5G039900 CsaV3_5G040040 CsaV3_6G001400
CsaV3_6G001800 CsaV3_6G014760 CsaV3_6G016090 CsaV3_6G021500 CsaV3_6G031510 CsaV3_6G031950 CsaV3_6G036360 CsaV3_6G038100 CsaV3_6G039090 CsaV3_6G042130 CsaV3_6G042420 CsaV3_6G044190 CsaV3_6G044420 CsaV3_6G045310 CsaV3_6G045440 CsaV3_6G047800 CsaV3_6G048980 CsaV3_7G000760 CsaV3_7G001970 CsaV3_7G002440 CsaV3_7G005980 CsaV3_7G006730 CsaV3_7G018620 CsaV3_7G021350 CsaV3_7G021780
CsaV3_7G021940 CsaV3_7G022530 CsaV3_7G024070 CsaV3_7G027790 CsaV3_7G032040 CsaV3_7G033940

Amino acid metabolism > degradation (65):
- CsaV3_3G018980
- CsaV3_2G007310
- CsaV3_UNG094710
- CsaV3_7G007110
- CsaV3_3G023150
- CsaV3_5G030450
- CsaV3_7G034360
- CsaV3_4G036550
- CsaV3_4G008430
- CsaV3_6G044420
- CsaV3_7G008530
- CsaV3_6G041570
- CsaV3_6G034530
- CsaV3_6G040200
- CsaV3_6G006290
- CsaV3_2G019530
- CsaV3_2G007030
- CsaV3_6G040230
- CsaV3_4G007370
- CsaV3_4G007380
- CsaV3_3G043770
- CsaV3_6G044860
- CsaV3_UNG002020
- CsaV3_4G032640
- CsaV3_1G041440
- CsaV3_6G021710
- CsaV3_6G038810
- CsaV3_6G000070
- CsaV3_3G025190
- CsaV3_3G025180
- CsaV3_1G045310
- CsaV3_3G028450
- CsaV3_4G033420
- CsaV3_1G043650
- CsaV3_3G015950
- CsaV3_3G015360
- CsaV3_2G025820
- CsaV3_3G000880
- CsaV3_3G010140
- CsaV3_2G003740
- CsaV3_6G040240
- CsaV3_6G040210
- CsaV3_6G048520
- CsaV3_1G036910
- CsaV3_6G013440
- CsaV3_7G027810
- CsaV3_1G041530
- CsaV3_6G036150
- CsaV3_1G007880
- CsaV3_4G032320
- CsaV3_1G037300
- CsaV3_7G032920
- CsaV3_UNG000020
- CsaV3_2G019500
- CsaV3_3G014830
- CsaV3_5G038920
- CsaV3_6G015190
- CsaV3_5G001660
- CsaV3_3G040810
- CsaV3_6G052870
- CsaV3_1G032590
- CsaV3_3G012200
- CsaV3_4G005410
- CsaV3_3G043780
- CsaV3_3G009690

Amino acid metabolism > amino acid racemization (5):
- CsaV3_7G028680
- CsaV3_5G002940
- CsaV3_7G028670
- CsaV3_7G028230
- CsaV3_7G028220
